A KEGG organism pathway
Organism: Pseudodesulfovibrio aespoeensis (Prokaryotes > Bacteria > Thermodesulfobacteriota > Pseudodesulfovibrio)
The steps and any description are KEGG's general ones. This genome's genes are matched to them by orthology.

Genes
- Daes_2309: single-stranded-DNA-specific exonuclease RecJ [K07462; EC 3.1.-.-]
- Daes_2077: single-strand binding protein [K03111]
- Daes_1730: DNA repair protein RecO [K03584]
- Daes_1444: recombination protein RecR [K06187]
- Daes_2734: recA protein [K03553]
- Daes_2616: Holliday junction DNA helicase RuvA [K03550]
- Daes_2617: Holliday junction DNA helicase RuvB [K03551; EC 5.6.2.4]
- Daes_2614: crossover junction endodeoxyribonuclease RuvC [K01159; EC 3.1.21.10]
- Daes_1654: AAA-4 family protein [K03655; EC 5.6.2.4]
- Daes_1445: helicase, RecD/TraA family [K03581; EC 3.1.11.5]
- Daes_1592: ATP-dependent RecD/TraA family DNA helicase [K03581; EC 3.1.11.5]
- Daes_0614: DNA polymerase III, alpha subunit [K02337; EC 2.7.7.7]
- Daes_3320: DNA polymerase III, beta subunit [K02338; EC 2.7.7.7]
- Daes_1442: DNA polymerase III, subunits gamma and tau [K02343; EC 2.7.7.7]
- Daes_2826: DNA polymerase III delta [K02340; EC 2.7.7.7]
- Daes_1054: DNA polymerase III, delta prime subunit, putative [K02341; EC 2.7.7.7]
- Daes_3011: Exonuclease RNase T and DNA polymerase III [K02342; EC 2.7.7.7]
- Daes_1262: primosomal protein N' [K04066; EC 5.6.2.4]

The pathway described above: Homologous recombination - Pseudodesulfovibrio aespoeensis
KEGG pathway das03440
Class: Genetic Information Processing > Replication and repair

Homologous recombination (HR) is essential for the accurate repair of DNA double-strand breaks (DSBs), potentially lethal lesions. HR takes place in the late S-G2 phase of the cell cycle and involves the generation of a single-stranded region of DNA, followed by strand invasion, formation of a Holliday junction, DNA synthesis using the intact strand as a template, branch migration and resolution. It is investigated that RecA/Rad51 family proteins play a central role. The breast cancer susceptibility protein Brca2 and the RecQ helicase BLM (Bloom syndrome mutated) are tumor suppressors that maintain genome integrity, at least in part, through HR.
